Organism: Chitinolyticbacter meiyuanensis SYBC-H1, genome GCF_008033135.1 (Betaproteobacteria); 6 of 8 orthologous groups of one pathway present.

- UbiE, Ubiquinone/menaquinone biosynthesis C-methylase UbiE/MenG (COG2226): FLM21_RS01920 (WP_148713947.1, 276 aa), FLM21_RS02215 (WP_148714000.1, 197 aa), FLM21_RS06255 (WP_148714739.1, 238 aa), FLM21_RS06780 (WP_148714847.1, 299 aa), FLM21_RS12555 (WP_148715889.1, 250 aa), FLM21_RS13065 (WP_148715988.1, 254 aa), FLM21_RS13710 (WP_148716104.1, 266 aa), FLM21_RS14065 (WP_148716172.1, 266 aa), FLM21_RS16005 (WP_222846715.1, 262 aa), FLM21_RS18405 (WP_148716966.1, 245 aa)
- BioF, 7-keto-8-aminopelargonate synthetase (COG0156; EC 2.3.1.47): FLM21_RS18670 (WP_148717016.1, 380 aa)
  6-carboxyhexanoyl-[ACP] + L-alanine + H(+) = (8S)-8-amino-7-oxononanoate + holo-[ACP] + CO2
- BioA, Adenosylmethionine-8-amino-7-oxononanoate aminotransferase (COG0161; EC 2.6.1.62): FLM21_RS03740 (WP_148714284.1, 447 aa)
  (8S)-8-amino-7-oxononanoate + S-adenosyl-L-methionine = S-adenosyl-4-methylsulfanyl-2-oxobutanoate + (7R,8S)-7,8-diammoniononanoate
- BioD, Dethiobiotin synthetase (COG0132; EC 6.3.3.3): FLM21_RS06790 (WP_148714849.1, 225 aa)
  (7R,8S)-7,8-diammoniononanoate + CO2 + ATP = (4R,5S)-dethiobiotin + ADP + phosphate + 3 H(+)
- BioB, Biotin synthase (COG0502; EC 2.8.1.6): FLM21_RS08865 (WP_148715228.1, 329 aa)
  (4R,5S)-dethiobiotin + (sulfur carrier)-SH + 2 reduced [2Fe-2S]-[ferredoxin] + 2 S-adenosyl-L-methionine = (sulfur carrier)-H + biotin + 2 5'-deoxyadenosine + 2 L-methionine + 2 oxidized [2Fe-2S]-[ferredoxin]
- BirA2, Biotin-protein ligase (COG0340; EC 6.3.4.15): FLM21_RS20555 (WP_148717368.1, 319 aa)
  biotin + L-lysyl-[protein] + ATP = N(6)-biotinyl-L-lysyl-[protein] + AMP + diphosphate + H(+)
Not found in this genome: CypX (COG2124), BioW (COG1424)

Pathway or system: Biotin biosynthesis.
